MapMan bin: External stimuli response > toxic compounds > arsenic > arsenate reductase (HAC)
Species: Marchantia polymorpha
Database: MapMan bin assignment (PLAZA 5.0)
Identifier: 26.7.2.2
Parent bin: External stimuli response > toxic compounds > arsenic

Genes assigned to this bin (1):
- Mapoly0041s0102
